# RNA biosynthesis > transcriptional regulation > transcriptional repression > LEUNIG-SEUSS repressor complex

Organism: Solanum lycopersicum
Source: MapMan bin assignment (MapMan store resource 539)

RNA biosynthesis > transcriptional regulation > transcriptional repression > LEUNIG-SEUSS repressor complex > component LUG/LUH (7):
Solyc05g026480 LUG3 LOC109119168 LUG2 LUG1 Solyc08g006910 LOC101255055

RNA biosynthesis > transcriptional regulation > transcriptional repression > LEUNIG-SEUSS repressor complex > adapter component SEU/SLK (4):
SEU1 SEU4 Solyc03g026190 Solyc06g059750

Identifier: 15.5.51.6
Parent bin: RNA biosynthesis > transcriptional regulation > transcriptional repression
Child terms with annotated genes: RNA biosynthesis > transcriptional regulation > transcriptional repression > LEUNIG-SEUSS repressor complex > component LUG/LUH (7); RNA biosynthesis > transcriptional regulation > transcriptional repression > LEUNIG-SEUSS repressor complex > adapter component SEU/SLK (4)
